Glutamine biosynthesis in Pulveribacter suum SC2-7

Genome GCF_003013695.1 (Betaproteobacteria); 6 of 6 orthologous groups present.

- GdhA, Glutamate dehydrogenase (COG0334; EC 1.4.1.2;EC 1.4.1.4): C7H73_RS02240 (WP_106845171.1, 436 aa), C7H73_RS13305 (WP_106847091.1, 447 aa)
  L-glutamate + NAD(+) + H2O = 2-oxoglutarate + NH4(+) + NADH + H(+); L-glutamate + NADP(+) + H2O = 2-oxoglutarate + NH4(+) + NADPH + H(+)
- GlnA, Glutamine synthetase (COG0174; EC 6.3.1.2): C7H73_RS06730 (WP_106845947.1, 471 aa)
  L-glutamate + NH4(+) + ATP = L-glutamine + ADP + phosphate + H(+)
- GltB1, Glutamate synthase domain 1 (COG0067; EC 1.4.1.13): C7H73_RS14210 (WP_106847250.1, 1579 aa)
  2 L-glutamate + NADP(+) = L-glutamine + 2-oxoglutarate + NADPH + H(+)
- GltB2, Glutamate synthase domain 2 (COG0069; EC 1.4.1.13): C7H73_RS12150 (WP_227001340.1, 653 aa), C7H73_RS14210 (WP_106847250.1, 1579 aa)
  2 L-glutamate + NADP(+) = L-glutamine + 2-oxoglutarate + NADPH + H(+)
- GltB3, Glutamate synthase domain 3 (COG0070; EC 1.4.1.13): C7H73_RS14210 (WP_106847250.1, 1579 aa)
  2 L-glutamate + NADP(+) = L-glutamine + 2-oxoglutarate + NADPH + H(+)
- GltD, NADPH-dependent glutamate synthase small chain (COG0493; EC 1.4.1.13): C7H73_RS14205 (WP_106847249.1, 491 aa)
  2 L-glutamate + NADP(+) = L-glutamine + 2-oxoglutarate + NADPH + H(+)
